A KEGG organism pathway
Organism: Rousettus aegyptiacus (Egyptian rousette) (Eukaryotes > Animals > Mammals > Chiroptera)
Derived from the reference map by orthology, which does not show that the pathway is active here.

## Genes
POLD1 (107500389): DNA polymerase delta catalytic subunit [K02327; EC 2.7.7.7]
POLD2 (107512381): DNA polymerase delta subunit 2 isoform X1 [K02328]
SSBP1 (107516994): single-stranded DNA-binding protein, mitochondrial [K03111]
POLD3 (107519189): DNA polymerase delta subunit 3 isoform X1 [K03504]
POLD4 (107503743): DNA polymerase delta subunit 4 isoform X1 [K03505]
PCNA (107502228): proliferating cell nuclear antigen [K04802]
RPA1 (107507714): replication protein A 70 kDa DNA-binding subunit [K07466]
MLH1 (107499602): DNA mismatch repair protein Mlh1 isoform X1 [K08734]
MSH2 (107509554): DNA mismatch repair protein Msh2 [K08735]
MSH3 (107499335): LOW QUALITY PROTEIN: DNA mismatch repair protein Msh3 [K08736]
MSH6 (107509550): DNA mismatch repair protein Msh6 [K08737]
MLH3 (107498901): LOW QUALITY PROTEIN: DNA mismatch repair protein Mlh3 [K08739]
RPA2 (107503565): replication protein A 32 kDa subunit [K10739]
RPA3 (107504465): replication protein A 14 kDa subunit [K10740]
RPA4 (107520505): LOW QUALITY PROTEIN: replication protein A 30 kDa subunit [K10741]
EXO1 (107521752): exonuclease 1 isoform X1 [K10746; EC 3.1.-.-]
LIG1 (107516030): LOW QUALITY PROTEIN: DNA ligase 1 [K10747; EC 6.5.1.1, 6.5.1.6, 6.5.1.7]
RFC1 (107499786): replication factor C subunit 1 isoform X1 [K10754]
RFC2 (107502830): replication factor C subunit 2 isoform X1 [K10755]
RFC4 (107505889): replication factor C subunit 4 isoform X1 [K10755]
RFC3 (107497275): replication factor C subunit 3 [K10756]
RFC5 (107513166): replication factor C subunit 5 isoform X1 [K10756]
PMS2 (107515917): mismatch repair endonuclease PMS2 [K10858]

The pathway described above: Mismatch repair - Rousettus aegyptiacus (Egyptian rousette)
KEGG pathway ray03430
Class: Genetic Information Processing > Replication and repair
